Acetoin degradation in Streptomyces aidingensis

Class: Ketone degradation. Proteins placed by automatic annotation (unreviewed entries).

Other members. Genes: SAMN05421773_1333 (A0A1I1VBL1)
